Pathway: O-Antigen nucleotide sugar biosynthesis - Histoplasma mississippiense
KEGG pathway aje00541
Organism: Histoplasma mississippiense (Eukaryotes > Fungi > Ascomycetes > Eurotiomycetes)
Projected from a reference pathway through KEGG orthologs, so not all of it need apply to this organism.
Class: Metabolism > Glycan biosynthesis and metabolism

## Reactions
  D-Mannose 1-phosphate <=> GDP-mannose. GTP + D-Mannose 1-phosphate <=> Diphosphate + GDP-mannose (R00885, EC 2.7.7.13). Catalysed by mannose-1-phosphate guanylyltransferase: HCAG_01552, HCAG_05711.
  Ferricytochrome b5 => Ferrocytochrome b5. NADH + 2 Ferricytochrome b5 <=> NAD+ + 2 Ferrocytochrome b5 + H+ (R00100, EC 1.6.2.2). Catalysed by cytochrome-b5 reductase: HCAG_03595, HCAG_03865.
  D-Glucose 1-phosphate <=> UDP-glucose. UTP + D-Glucose 1-phosphate <=> Diphosphate + UDP-glucose (R00289, EC 2.7.7.9). Catalysed by UTP--glucose-1-phosphate uridylyltransferase: HCAG_04467.
  N-Acetyl-alpha-D-glucosamine 1-phosphate => UDP-N-acetyl-alpha-D-glucosamine. UTP + N-Acetyl-alpha-D-glucosamine 1-phosphate <=> Diphosphate + UDP-N-acetyl-alpha-D-glucosamine (R00416, EC 2.7.7.23). Catalysed by UDP-N-acetylglucosamine/UDP-N-acetylgalactosamine diphosphorylase: HCAG_04416.
